One subsystem of EMBL GEMs Streptomyces uncialis DCA2648, a genome-scale metabolic model of Streptomyces uncialis DCA2648: 6 reactions and 7 genes.
The model file names no subsystems; reactions are grouped by the subsystem or pathway that their identifiers have in BiGG, VMH, KEGG or MetaCyc, so a group may be only a fragment of its pathway.

1. Fatty acid  CoA ligase  hexadecanoate, EC 6.2.1.3
   ATP + CoA + Hexadecanoate (n-C16:0) => AMP + Palmitoyl-CoA (n-C16:0CoA) + Diphosphate  (cytosol)
   Genes: WP_073782318.1 or WP_073785787.1 or WP_073787006.1 or WP_073788344.1 or WP_073789978.1 or WP_073791209.1 or WP_073793674.1

2. Fatty acid  CoA ligase  hexadecenoate
   ATP + CoA + Hexadecenoate (n-C16:1) => AMP + Hexadecenoyl-CoA (n-C16:1CoA) + Diphosphate  (cytosol)
   Genes: WP_073785787.1 or WP_073787006.1 or WP_073788344.1 or WP_073789978.1

3. Fatty acid  CoA ligase  octadecanoate, EC 6.2.1.3
   ATP + CoA + Octadecanoate (n-C18:0) => AMP + Diphosphate + Stearoyl-CoA (n-C18:0CoA)  (cytosol)
   Genes: WP_073788344.1

4. Fatty acid  CoA ligase  octadecenoate
   ATP + CoA + Octadecenoate (n-C18:1) => AMP + Octadecenoyl-CoA (n-C18:1CoA) + Diphosphate  (cytosol)
   Genes: WP_073785787.1 or WP_073787006.1 or WP_073788344.1 or WP_073789978.1

5. Fatty-acid--CoA ligase
   ATP + CoA + Arachidic acid => AMP + Diphosphate + Arachidyl coenzyme A  (cytosol)
   Genes: WP_073788344.1

6. Fatty-acid--CoA ligase (octanoate), EC 6.2.1.3
   ATP + CoA + Octanoate (n-C8:0) => AMP + Octanoyl-CoA (n-C8:0CoA) + Diphosphate  (cytosol)
   Genes: WP_073788344.1

Genes: WP_073782318.1, WP_073785787.1, WP_073787006.1, WP_073788344.1, WP_073789978.1, WP_073791209.1, WP_073793674.1

Subsystem: Fatty acid activation